One subsystem of EMBL GEMs Sulfurimonas hongkongensis AST 10, a genome-scale metabolic model of Sulfurimonas hongkongensis AST 10: 3 reactions and 4 genes.
The model file names no subsystems; reactions are grouped by the subsystem or pathway that their identifiers have in BiGG, VMH, KEGG or MetaCyc, so a group may be only a fragment of its pathway.

1. Quinon:iron(III) oxidoreductase
   2 Fe3+ [extracellular space] + Ubiquinol [cytosol] → 2 Fe2+ [extracellular space] + 2 H+ [extracellular space] + Ubiquinone [cytosol]

2. Hydrogenase (menaquinone8: 2 protons)
   2 H+ [cytosol] + H2 [cytosol] + Menaquinone 8 [cytosol] → Menaquinol 8 [cytosol] + 2 H+ [extracellular space]
   Genes: WP_021286532.1 and WP_021286533.1

3. NADH dehydrogenase
   3 H+ [cytosol] + Nicotinamide adenine dinucleotide - reduced [cytosol] + Ubiquinone [cytosol] → Nicotinamide adenine dinucleotide [cytosol] + 2 H+ [extracellular space] + Ubiquinol [cytosol]
   Genes: WP_021287229.1 or WP_021287230.1

Subsystem: Energy Metabolism